Protein biosynthesis > organelle translation machineries > translation initiation > IF-1 initiation factor
Cyanidioschyzon merolae, MapMan bin assignment (Mercator4 X4, Ensembl Plants 39)

Identifier: 17.6.3.2
Parent bin: Protein biosynthesis > organelle translation machineries > translation initiation

Genes assigned to this bin (1):
- CYME_CMD084C (chloroplast translation initiation factor IF-1)
